Urea degradation in Helicobacter cetorum MIT 99-5656

Class: Nitrogen metabolism. Proteins placed by automatic annotation (unreviewed entries).

Sub-pathway: CO(2) and NH(3) from urea (urease route)
Step 1 of 1: urease (EC 3.5.1.5). Genes: HCD_02705 (I0ERJ0), ureB (HCD_02710, I0ERJ1), ureA (HCD_03580, I0ES13), ureB (HCD_03585, I0ES14)
  urea + 2 H2O + H(+) = hydrogencarbonate + 2 NH4(+) [RHEA:20557]
